# Butanoate metabolism - Streptomyces lydicus A02
KEGG pathway sld00650
Organism: Streptomyces lydicus A02 (Prokaryotes > Bacteria > Actinomycetota > Streptomyces)
The steps and any description are KEGG's general ones. This genome's genes are matched to them by orthology.
Class: Metabolism > Carbohydrate metabolism

GABA (gamma-Aminobutyrate) shunt (module M00027, complete in this genome)
Step 1: L-Glutamate => 4-Aminobutanoate. L-Glutamate <=> 4-Aminobutanoate + CO2 (R00261, EC 4.1.1.15). Catalysed by glutamate decarboxylase: T261_3726.
Step 2: 4-Aminobutanoate <=> Succinate semialdehyde. 4-Aminobutanoate + 2-Oxoglutarate <=> Succinate semialdehyde + L-Glutamate (R01648, EC 2.6.1.19). Catalysed by 4-aminobutyrate aminotransferase: T261_1781; 4-aminobutyrate aminotransferase / (S)-3-amino-2-methylpropionate transaminase / 5-aminovalerate transaminase: T261_2398.
Step 3: Succinate semialdehyde => Succinate. Succinate semialdehyde + NAD+ + H2O <=> Succinate + NADH + H+ (R00713, EC 1.2.1.16). Catalysed by succinate-semialdehyde dehydrogenase / glutarate-semialdehyde dehydrogenase: T261_3302, T261_6959, T261_1138. Alternatively: Succinate semialdehyde + NADP+ + H2O <=> Succinate + NADPH + H+ (R00714, EC 1.2.1.16, 1.2.1.79). Catalysed by succinate-semialdehyde dehydrogenase / glutarate-semialdehyde dehydrogenase: T261_3302, T261_6959, T261_1138.

Further reactions
  Acetyl-CoA <=> Acetoacetyl-CoA. 2 Acetyl-CoA <=> CoA + Acetoacetyl-CoA (R00238, EC 2.3.1.9). Catalysed by acetyl-CoA C-acetyltransferase: T261_5757, T261_5012, T261_7162, T261_0446, T261_2671, T261_1242.
  (S)-3-Hydroxy-3-methylglutaryl-CoA => Acetoacetate + Acetyl-CoA. (S)-3-Hydroxy-3-methylglutaryl-CoA <=> Acetyl-CoA + Acetoacetate (R01360, EC 4.1.3.4). Catalysed by hydroxymethylglutaryl-CoA lyase: T261_05513.
  Acetoacetate => Acetoacetyl-CoA. ATP + Acetoacetate + CoA <=> AMP + Diphosphate + Acetoacetyl-CoA (R01357, EC 6.2.1.16). Catalysed by acetoacetyl-CoA synthetase: T261_7216, T261_0752.
  Succinate <=> Fumarate. Quinone + Succinate <=> Hydroquinone + Fumarate (R02164, EC 1.3.5.1). Catalysed by succinate dehydrogenase flavoprotein subunit: T261_6131, T261_2967, T261_3168; succinate dehydrogenase iron-sulfur subunit: T261_6130, T261_2968, T261_3169; succinate dehydrogenase cytochrome b subunit: T261_6132, T261_3166; succinate dehydrogenase membrane anchor subunit: T261_3167.
  Pyruvate => (S)-2-Acetolactate. (S)-2-Acetolactate + CO2 <=> 2 Pyruvate (R00226, EC 2.2.1.6). Catalysed by acetolactate synthase I/II/III large subunit: T261_2547; acetolactate synthase I/III small subunit: T261_2546.
  Pyruvate => Acetyl-CoA. 2 Reduced ferredoxin + Acetyl-CoA + CO2 + 2 H+ <=> 2 Oxidized ferredoxin + Pyruvate + CoA (R01196, EC 1.2.7.11). Catalysed by 2-oxoglutarate/2-oxoacid ferredoxin oxidoreductase subunit alpha: T261_4615; 2-oxoglutarate/2-oxoacid ferredoxin oxidoreductase subunit beta: T261_4614.
  Crotonoyl-CoA <=> (S)-3-Hydroxybutanoyl-CoA. (S)-3-Hydroxybutanoyl-CoA <=> Crotonoyl-CoA + H2O (R03026, EC 4.2.1.17). Catalysed by enoyl-CoA hydratase: T261_2618; 3-hydroxyacyl-CoA dehydrogenase / enoyl-CoA hydratase / 3-hydroxybutyryl-CoA epimerase: T261_1241.
  (S)-3-Hydroxybutanoyl-CoA <=> Acetoacetyl-CoA. (S)-3-Hydroxybutanoyl-CoA + NAD+ <=> Acetoacetyl-CoA + NADH + H+ (R01975, EC 1.1.1.35). Catalysed by 3-hydroxyacyl-CoA dehydrogenase / enoyl-CoA hydratase / 3-hydroxybutyryl-CoA epimerase: T261_1241.
  (S)-3-Hydroxybutanoyl-CoA <=> Acetoacetyl-CoA. (S)-3-Hydroxybutanoyl-CoA + NADP+ <=> Acetoacetyl-CoA + NADPH + H+ (R01976, EC 1.1.1.157). Catalysed by 3-hydroxybutyryl-CoA dehydrogenase: T261_2685, T261_1714, T261_6654, T261_4198.
  (S)-3-Hydroxybutanoyl-CoA <=> (R)-3-Hydroxybutanoyl-CoA (R03276, EC 5.1.2.3). Catalysed by 3-hydroxyacyl-CoA dehydrogenase / enoyl-CoA hydratase / 3-hydroxybutyryl-CoA epimerase: T261_1241.
  Crotonoyl-CoA => Butanoyl-CoA. Butanoyl-CoA + NADP+ <=> Crotonoyl-CoA + NADPH + H+ (R09738, EC 1.3.1.86). Catalysed by crotonyl-CoA reductase: T261_1717.
  Maleic acid <=> Fumarate (R01087, EC 5.2.1.1). Catalysed by maleate isomerase: T261_5273.
  2-Hydroxyglutarate <=> 2-Hydroxyglutaryl-CoA. Acetyl-CoA + 2-Hydroxyglutarate <=> Acetate + 2-Hydroxyglutaryl-CoA (R04000, EC 2.8.3.12). Catalysed by glutaconate CoA-transferase, subunit A: T261_1954.

Compounds on the reference map, across all species
Pyruvate; Acetyl-CoA; L-Glutamate; 2-Oxoglutarate; Succinate; Succinyl-CoA; Fumarate; Methanol; Butanoyl-CoA; Acetoacetate; Acetone; Succinate semialdehyde; Butanoic acid; Acetoacetyl-CoA; 4-Aminobutanoate; (S)-3-Hydroxy-3-methylglutaryl-CoA; (R)-Malate; Diacetyl; (R)-Acetoin; Crotonoyl-CoA; 4-Hydroxybutanoic acid; (R)-3-Hydroxybutanoate; (S)-3-Hydroxybutanoyl-CoA; Maleic acid; Butanal; (S)-Acetoin; Propan-2-ol; Vinylacetyl-CoA; Glutaconyl-1-CoA; Butanoylphosphate; 2-Hydroxyglutarate; (R,R)-Butane-2,3-diol; (S,S)-Butane-2,3-diol; 2-Hydroxyglutaryl-CoA; (R)-3-Hydroxybutanoyl-CoA; (R)-3-((R)-3-Hydroxybutanoyloxy)butanoate; (S)-2-Acetolactate; 1-Butanol; Poly-beta-hydroxybutyrate; 3-Butynoate; 3-Butyn-1-al; 3-Butyn-1-ol; 4-Hydroxybutyryl-CoA; Methyl acetate; meso-2,3-Butanediol; Propane; Butane

Modules complete in this genome
  GABA (gamma-Aminobutyrate) shunt (M00027)

Related pathways
  Glycolysis / Gluconeogenesis; Citrate cycle (TCA cycle); Alanine, aspartate and glutamate metabolism; Arginine and proline metabolism; Pyruvate metabolism; Vitamin B6 metabolism; Biosynthesis of type II polyketide backbone
